Organism: Lonicera japonica
Source: MapMan bin assignment (PLAZA 5.0)

Genes assigned to this bin (2):
- Lj4C710T4
- Lj4C710G5

MapMan bin: Vesicle trafficking > exocytic trafficking > Exocyst complex > component SEC6
Identifier: 22.5.1.4
Parent bin: Vesicle trafficking > exocytic trafficking > Exocyst complex
